Photosynthesis > photophosphorylation > chlororespiration > NADH dehydrogenase-like (NDH) complex > subcomplex B > component PnsB3/NDF4
Oryza sativa Kitaake, MapMan bin assignment (PLAZA 5.0)

Identifier: 1.1.8.1.3.3
Parent bin: Photosynthesis > photophosphorylation > chlororespiration > NADH dehydrogenase-like (NDH) complex > subcomplex B

Genes assigned to this bin (1):
- OsKitaake07g145200
